Pathway: Glycerophospholipid metabolism - Parelusimicrobium proximum
KEGG pathway pprx00564
Organism: Parelusimicrobium proximum (Prokaryotes > Bacteria > Elusimicrobiota > Parelusimicrobium)
Genes are placed on KEGG's reference pathway by orthology. The organism may not use every step.
Only part of this genome's gene assignments is listed here.
Class: Metabolism > Lipid metabolism

## Reactions
  Phosphatidylglycerophosphate => Phosphatidylglycerol. Phosphatidylglycerophosphate + H2O <=> Phosphatidylglycerol + Orthophosphate (R02029, EC 3.1.3.27). Catalysed by phosphatidylglycerophosphatase A: Dip518_001205.
